Pathway: Vitamin B6 metabolism - Thalassovita gelatinovora
KEGG pathway tgl00750
Organism: Thalassovita gelatinovora (Prokaryotes > Bacteria > Alphaproteobacteria > Thalassovita)
Derived from the reference map by orthology, which does not show that the pathway is active here.
Class: Metabolism > Metabolism of cofactors and vitamins

## Pyridoxal phosphate biosynthesis, erythrose-4P => pyridoxal-P (module M00124, partly present)
1) D-Erythrose 4-phosphate <=> 4-Phospho-D-erythronate. Reaction R01825. No gene is listed for this step.
2) 4-Phospho-D-erythronate <=> 2-Oxo-3-hydroxy-4-phosphobutanoate. Reaction R04210. No gene is listed for this step.
3) 2-Oxo-3-hydroxy-4-phosphobutanoate <=> O-Phospho-4-hydroxy-L-threonine. O-Phospho-4-hydroxy-L-threonine + 2-Oxoglutarate <=> 2-Oxo-3-hydroxy-4-phosphobutanoate + L-Glutamate (R05085, EC 2.6.1.52). Catalysed by phosphoserine aminotransferase: HFZ77_12520.
4) O-Phospho-4-hydroxy-L-threonine => 2-Amino-3-oxo-4-phosphonooxybutyrate. O-Phospho-4-hydroxy-L-threonine + NAD+ <=> 2-Amino-3-oxo-4-phosphonooxybutyrate + NADH + H+ (R05681, EC 1.1.1.262). Catalysed by 4-hydroxythreonine-4-phosphate dehydrogenase: pdxA (HFZ77_02470).
5) 2-Amino-3-oxo-4-phosphonooxybutyrate => 3-Amino-2-oxopropyl phosphate. 2-Amino-3-oxo-4-phosphonooxybutyrate <=> 3-Amino-2-oxopropyl phosphate + CO2 (R07406, EC 1.1.1.262). Catalysed by 4-hydroxythreonine-4-phosphate dehydrogenase: pdxA.
6) 3-Amino-2-oxopropyl phosphate => Pyridoxine phosphate. 3-Amino-2-oxopropyl phosphate + 1-Deoxy-D-xylulose 5-phosphate <=> Pyridoxine phosphate + Orthophosphate + 2 H2O (R05838, EC 2.6.99.2). Catalysed by pyridoxine 5-phosphate synthase: HFZ77_13745.
7) Pyridoxine phosphate => Pyridoxal phosphate. Pyridoxine phosphate + Oxygen <=> Hydrogen peroxide + Pyridoxal phosphate (R00278, EC 1.4.3.5). Catalysed by pyridoxamine 5'-phosphate oxidase: pdxH (HFZ77_02215).

## Further reactions
  O-Phospho-4-hydroxy-L-threonine => 4-Hydroxy-L-threonine. O-Phospho-4-hydroxy-L-threonine + H2O <=> 4-Hydroxy-L-threonine + Orthophosphate (R05086, EC 4.2.3.1). Catalysed by threonine synthase: HFZ77_07300.
  Pyridoxine <=> Pyridoxal. Pyridoxine + Oxygen <=> Pyridoxal + Hydrogen peroxide (R01711, EC 1.4.3.5). Catalysed by pyridoxamine 5'-phosphate oxidase: pdxH.
  Pyridoxamine phosphate => Pyridoxal phosphate. Pyridoxamine phosphate + H2O + Oxygen <=> Pyridoxal phosphate + Ammonia + Hydrogen peroxide (R00277, EC 1.4.3.5). Catalysed by pyridoxamine 5'-phosphate oxidase: pdxH.
  Pyridoxamine <=> Pyridoxal. Pyridoxamine + H2O + Oxygen <=> Pyridoxal + Ammonia + Hydrogen peroxide (R01710, EC 1.4.3.5). Catalysed by pyridoxamine 5'-phosphate oxidase: pdxH.
